One subsystem of EMBL GEMs Arcticibacter svalbardensis MN12 7, a genome-scale metabolic model of Arcticibacter svalbardensis MN12 7: 65 reactions and 4 genes.
The model file names no subsystems; reactions are grouped by the subsystem or pathway that their identifiers have in BiGG, VMH, KEGG or MetaCyc, so a group may be only a fragment of its pathway.

reaction | equation | compartment | EC | gene rule | PMID
Acetate transport via diffusion (extracellular to periplasm) | Acetate [extracellular space] <=> Acetate [periplasm] | several | - | WP_016194630.1 or WP_016196637.1 | -
Alpha-ketoglutarate transport via diffusion (extracellular to periplasm) | 2-Oxoglutarate [extracellular space] <=> 2-Oxoglutarate [periplasm] | several | - | - | -
D-alanyl-D-alanine (DalaDala) transport via diffusion (extracellular to periplasm) | D-Alanyl-D-alanine [extracellular space] <=> D-Alanyl-D-alanine [periplasm] | several | - | - | -
L-asparagine transport via diffusion (extracellular to periplasm) | L-Asparagine [extracellular space] <=> L-Asparagine [periplasm] | several | - | - | -
Arsenite transport via diffusion (extracellular to periplasm) | Arsenite [extracellular space] <=> Arsenite [periplasm] | several | - | - | -
Butyrate transport via diffusion (extracellular to periplasm) | Butyrate (n-C4:0) [extracellular space] <=> Butyrate (n-C4:0) [periplasm] | several | - | WP_016194630.1 or WP_016196637.1 | -
Calcium (Ca+2) transport via diffusion (extracellular to periplasm) | Calcium [extracellular space] <=> Calcium [periplasm] | several | 3.6.3.8 | WP_016194630.1 or WP_016196637.1 | -
Cadmium (Cd+2) transport via diffusion (extracellular to periplasm) | Cadmium [extracellular space] <=> Cadmium [periplasm] | several | - | WP_016194630.1 or WP_016196637.1 | -
L-Cysteinylglycine transport via diffusion (extracellular to periplasm) | Cys-Gly [extracellular space] <=> Cys-Gly [periplasm] | several | - | - | -
Cellobiose transport transport via diffusion extracellular to periplasm | Cellobiose [extracellular space] <=> Cellobiose [periplasm] | several | - | WP_016194624.1 | -
Cellobiose transport via permease | Cellobiose [periplasm] => Cellobiose [cytosol] | several | - | - | -
Chloride (Cl-1) transport via diffusion (extracellular to periplasm) | Chloride [extracellular space] <=> Chloride [periplasm] | several | - | WP_016194630.1 or WP_016196637.1 | -
CO2 transport via diffusion (extracellular to periplasm) | CO2 [extracellular space] <=> CO2 [periplasm] | several | - | WP_016194630.1 or WP_016196637.1 | -
Cobalt (Co+2) transport via diffusion (extracellular to periplasm) | Co2+ [extracellular space] <=> Co2+ [periplasm] | several | - | WP_016194630.1 or WP_016196637.1 | -
L-carnitine transport via diffusion (extracellular to periplasm) | L-Carnitine [extracellular space] <=> L-Carnitine [periplasm] | several | - | - | -
Copper (Cu+2) transport via diffusion (extracellular to periplasm) | Cu2+ [extracellular space] <=> Cu2+ [periplasm] | several | - | WP_016194630.1 or WP_016196637.1 | -
D-arabinose transport via diffusion (extracellular to periplasm) | D Arabinose [extracellular space] <=> D Arabinose [periplasm] | several | - | WP_016194624.1 | -
Ethanol transport via diffusion (extracellular to periplasm) | Ethanol [extracellular space] <=> Ethanol [periplasm] | several | - | WP_016194630.1 or WP_016196637.1 | -
Iron (II) transport via diffusion (extracellular to periplasm) | Fe2+ [extracellular space] <=> Fe2+ [periplasm] | several | - | WP_016194630.1 or WP_016196637.1 | -
Iron (III) transport via diffusion (extracellular to periplasm) | Fe3+ [extracellular space] <=> Fe3+ [periplasm] | several | - | WP_016194630.1 or WP_016196637.1 | -
Formate transport via diffusion (extracellular to periplasm) | Formate [extracellular space] <=> Formate [periplasm] | several | - | WP_016194630.1 or WP_016196637.1 | -
D-fructose transport via diffusion (extracellular to periplasm) | D-Fructose [extracellular space] <=> D-Fructose [periplasm] | several | - | - | -
L-fucose transport via diffusion (extracellular to periplasm) | L-Fucose [extracellular space] <=> L-Fucose [periplasm] | several | - | - | -
Fumarate transport via diffusion (extracellular to periplasm) | Fumarate [extracellular space] <=> Fumarate [periplasm] | several | - | - | -
D-glucose 1-phosphate transport via diffusion | D-Glucose 1-phosphate [extracellular space] <=> D-Glucose 1-phosphate [periplasm] | several | - | - | -
Glycero-3-phosphoethanolamine transport via diffusion (extracellular to periplasm) | Sn-Glycero-3-phosphoethanolamine [extracellular space] <=> Sn-Glycero-3-phosphoethanolamine [periplasm] | several | - | - | -
D-galactose transport via diffusion (extracellular to periplasm) | D-Galactose [extracellular space] <=> D-Galactose [periplasm] | several | - | - | -
D-galacturonate transport via diffusion (extracellular to periplasm) | D-Galacturonate [extracellular space] <=> D-Galacturonate [periplasm] | several | - | WP_016194630.1 or WP_016196637.1 | -
D-glucuronat transport via diffusion (extracellular to periplasm) | D-Glucuronate [extracellular space] <=> D-Glucuronate [periplasm] | several | - | WP_016194630.1 or WP_016196637.1 | -
L-glutamine transport via diffusion (extracellular to periplasm) | L-Glutamine [extracellular space] <=> L-Glutamine [periplasm] | several | - | - | -
Glycerol transport via diffusion (extracellular to periplasm) | Glycerol [extracellular space] <=> Glycerol [periplasm] | several | - | WP_016194630.1 or WP_016196637.1 | -
Glutathione transport via diffusion (extracellular to periplasm) | Reduced glutathione [extracellular space] <=> Reduced glutathione [periplasm] | several | - | - | -
H2O transport via diffusion (extracellular to periplasm) | H2O [extracellular space] <=> H2O [periplasm] | several | - | WP_016194630.1 or WP_016196320.1 or WP_016196637.1 (can also be spontaneous) | -
Hydrogen transport via diffusion (extracellular to periplasm) | H2 [extracellular space] <=> H2 [periplasm] | several | - | WP_016194630.1 or WP_016196637.1 | -
Proton transport via diffusion (extracellular to periplasm) | H+ [extracellular space] <=> H+ [periplasm] | several | - | WP_016194630.1 or WP_016196637.1 | -
Hypoxanthine transport via diffusion (extracellular to periplasm) | Hypoxanthine [extracellular space] <=> Hypoxanthine [periplasm] | several | - | WP_016194630.1 or WP_016196637.1 | -
L-isoleucine transport via diffusion (extracellular to periplasm) | L-Isoleucine [extracellular space] <=> L-Isoleucine [periplasm] | several | - | WP_016194630.1 or WP_016196637.1 | -
Potassium transport via diffusion (extracellular to periplasm) | Potassium [extracellular space] <=> Potassium [periplasm] | several | - | WP_016194630.1 or WP_016196637.1 | -
L-alanyl-D-glutamate transport via diffusion (extracellular to periplasm) | L-alanine-D-glutamate [extracellular space] <=> L-alanine-D-glutamate [periplasm] | several | - | - | -
L-alanyl-L-glutamate transport via diffusion (extracellular to periplasm) | L-alanine-L-glutamate [extracellular space] <=> L-alanine-L-glutamate [periplasm] | several | - | - | -
L-leucine transport via diffusion (extracellular to periplasm) | L-Leucine [extracellular space] <=> L-Leucine [periplasm] | several | - | WP_016194630.1 or WP_016196637.1 | -
Methanol transport via diffusion (extracellular to periplasm) | Methanol [extracellular space] <=> Methanol [periplasm] | several | - | WP_016194630.1 or WP_016196637.1 | -
Magnesium (Mg+2) transport via diffusion (extracellular to periplasm) | Magnesium [extracellular space] <=> Magnesium [periplasm] | several | - | WP_016194630.1 or WP_016196637.1 | -
Sodium transport via diffusion (extracellular to periplasm) | Sodium [extracellular space] <=> Sodium [periplasm] | several | - | WP_016194630.1 or WP_016196637.1 | -
Ammonia transport via diffusion (extracellular to periplasm) | Ammonium [extracellular space] <=> Ammonium [periplasm] | several | - | WP_016194630.1 or WP_016196637.1 (can also be spontaneous) | -
Nickel transport via diffusion (extracellular to periplasm) | Nickel [extracellular space] <=> Nickel [periplasm] | several | - | WP_016194630.1 or WP_016196637.1 | -
Nitrite transport via diffusion (extracellular to periplasm) | Nitrite [extracellular space] <=> Nitrite [periplasm] | several | - | WP_016194630.1 or WP_016196637.1 | -
Nitrate transport via diffusion (extracellular to periplasm) | Nitrate [extracellular space] <=> Nitrate [periplasm] | several | - | WP_016194630.1 or WP_016196637.1 | -
Oxaloacetate transport via diffusion extracellular to periplasm | Oxaloacetate [extracellular space] <=> Oxaloacetate [periplasm] | several | 5.3.2.2 | - | -
Orotate transport via diffusion (extracellular to periplasm) | Orotate [extracellular space] <=> Orotate [periplasm] | several | - | - | -
L-phenylalanine transport via diffusion (extracellular to periplasm) | L-Phenylalanine [extracellular space] <=> L-Phenylalanine [periplasm] | several | - | - | -
Phosphate transport via diffusion (extracellular to periplasm) | Phosphate [extracellular space] <=> Phosphate [periplasm] | several | - | WP_016194630.1 or WP_016196637.1 | -
Propionate transport via diffusion | Propionate (n-C3:0) [extracellular space] <=> Propionate (n-C3:0) [periplasm] | several | - | WP_016194630.1 or WP_016196637.1 | -
L-Prolinylglycine transport via diffusion (extracellular to periplasm) | L-Prolinylglycine [extracellular space] <=> L-Prolinylglycine [periplasm] | several | - | - | -
Pyruvate transport via diffusion (extracellular to periplasm) | Pyruvate [extracellular space] <=> Pyruvate [periplasm] | several | - | WP_016194630.1 or WP_016196637.1 | -
Raffinose transport transport via diffusion extracellular to periplasm | Raffinose [extracellular space] <=> Raffinose [periplasm] | several | - | WP_016194624.1 | -
Shikimate transport via diffusion (extracellular to periplasm) | Shikimate [extracellular space] <=> Shikimate [periplasm] | several | - | - | -
Sulfate transport via diffusion (extracellular to periplasm) | Sulfate [extracellular space] <=> Sulfate [periplasm] | several | - | WP_016194630.1 or WP_016196637.1 | -
Succinate transport via diffusion (extracellular to periplasm) | Succinate [extracellular space] <=> Succinate [periplasm] | several | - | - | -
D-tartrate transport via diffusion (extracellular to periplasm) | D-tartrate [extracellular space] <=> D-tartrate [periplasm] | several | - | - | -
Trehalose transport via diffusion (extracellular to periplasm) | Trehalose [extracellular space] <=> Trehalose [periplasm] | several | - | - | -
L-tyrosine transport via diffusion (extracellular to periplasm) | L-Tyrosine [extracellular space] <=> L-Tyrosine [periplasm] | several | - | - | -
UDPgalactose transport via diffusion (extracellular to periplasm) | UDPgalactose [extracellular space] <=> UDPgalactose [periplasm] | several | - | - | -
L-valine transport via diffusion (extracellular to periplasm) | L-Valine [extracellular space] <=> L-Valine [periplasm] | several | - | WP_016194630.1 or WP_016196637.1 | -
Zinc (Zn+2) transport via diffusion (extracellular to periplasm) | Zinc [extracellular space] <=> Zinc [periplasm] | several | - | WP_016194630.1 or WP_016196637.1 | -

Subsystem: Transport, Outer Membrane Porin